Organism: Micromonospora eburnea. Proteins placed by automatic annotation (unreviewed entries).

Sub-pathway: GMP from XMP (L-Gln route)
Step 1 of 1: GMP synthase (glutamine-hydrolyzing) (EC 6.3.5.2). Genes: guaA (GA0070604_5554, A0A1C6VJ85)
  XMP + L-glutamine + ATP + H2O = GMP + L-glutamate + AMP + diphosphate + 2 H(+) [RHEA:11680]

Pathway: GMP biosynthesis (purine metabolism) in Micromonospora eburnea.
